LOC101511962 targets
Cicer arietinum, PlantRegMap

Product: cell division cycle 5-like protein
Method: promoter scan with the factor's binding motif, no further support

Genes with the motif in their promoter (378):
LOC101500881, LOC101500900, LOC101503266, LOC105852037, LOC105851407, LOC101489613, LOC101512850, LOC101493745, LOC105851575, LOC101494377, LOC101504801, LOC105852012, LOC101493994, LOC101506294, LOC101492489, LOC101501683, LOC105851790, LOC101496070, LOC101503438, LOC101495871, LOC101511064, LOC101498172, LOC101509608, LOC101500425, LOC101497805,
LOC105851662, LOC101497399, LOC105852341, LOC101506965, LOC101500238, LOC101514918, LOC105852983, LOC101494239, LOC105851293, LOC101495285, LOC101509858, LOC101507423, LOC101512316, LOC101495817, LOC101492856, LOC101495869, LOC101501514, LOC101509156, LOC101492831, LOC101515673, LOC101504903, LOC101492127, LOC101492114, LOC101501491, LOC101492688,
LOC101490386, LOC101488430, LOC101507649, LOC101495327, LOC101503152, LOC101500118, LOC101512782, LOC101502214, LOC101502457, LOC101504552, LOC101504675, LOC105852802, LOC101510382, LOC105852999, LOC101513599, LOC105851991, LOC105851524, LOC105852528, LOC101495669, LOC101497787, LOC101500361, LOC101490295, LOC101492059, LOC101490193, LOC101490696,
LOC101498185, LOC101513113, LOC101501739, LOC101488593, LOC101499091, LOC101497694, LOC101495984, LOC101513976, LOC101512450, LOC101488376, LOC101505180, LOC101512654, LOC101495370, LOC105852604, LOC101490105, LOC101509456, LOC101512754, LOC101490746, LOC101515483, LOC101497100, LOC101504531, LOC105852580, LOC101503673, LOC101509612, LOC101509237,
LOC101503070, LOC101498377, LOC101488670, LOC101503862, LOC101493696, LOC101494547, LOC105851136, LOC101505491, LOC101501168, LOC101501181, LOC101494447, LOC101502981, LOC101491106, LOC105852864, LOC101493649, LOC101513049, LOC101504022, LOC105852473, LOC101498132, LOC101499742, LOC101507844, LOC101489834, LOC101492735, LOC105851200, LOC101502478,
LOC105851609, LOC101511031, LOC101508643, LOC101505042, LOC101490049, LOC101494293, LOC101501859, LOC101494112, LOC101508826, LOC101492988, LOC105852016, LOC101500169, LOC101507338, LOC101505926, LOC101491313, LOC101511380, LOC101496129, LOC101490198, LOC101489237, LOC101508838, LOC101490643, LOC101514011, LOC101495278, LOC101495542, LOC101500529,
LOC105852099, LOC101511857, LOC101492972, LOC101510480, LOC101493853, LOC101495211, LOC105851974, LOC101507270, LOC101508673, LOC105851839, LOC101491775, LOC101503210, LOC101488256, LOC101492247, LOC101490719, LOC101493921, LOC101497377, LOC105852381, LOC101499725, LOC101502919, LOC105851077, LOC105852291, LOC101510921, LOC101498539, LOC101498657,
LOC101493892, LOC101491390, LOC101502058, LOC101508430, LOC101501883, LOC101509786, LOC101508877, LOC101508869, LOC101491304, LOC101502063, LOC101488358, LOC101495307, LOC101507733, LOC105853117, LOC101495673, LOC101508175, LOC101499952, LOC101491636, LOC101488351, LOC101513422, LOC101510507, LOC101497043, LOC101488411, LOC101494409, LOC101507669,
LOC105851969, LOC101496222, LOC101508581, LOC101488809, LOC101512756, LOC101503708, LOC101502113, LOC101510644, LOC101491911, LOC105851171, LOC101493977, LOC101510702, LOC101514217, LOC101502242, LOC105852861, LOC101514911, LOC101489037, LOC101498337, LOC101495670, LOC101514505, LOC101499055, LOC101499731, LOC101513614, LOC105851238, LOC105852082,
LOC101504694, LOC105851674, LOC101494602, LOC101498198, LOC101492082, LOC101508968, LOC101511321, LOC101503074, LOC101515233, LOC101499530, LOC101514955, LOC105851797, LOC101493787, LOC101512049, LOC105851059, LOC101502857, LOC105852954, LOC101499355, LOC101515137, LOC101511419, LOC101510912, LOC101506434, LOC101491810, LOC101494018, LOC101514076,
LOC101488843, LOC105851284, LOC101497600, LOC101499886, LOC101513515, LOC101504384, LOC101500200, LOC101500692, LOC101495881, LOC101514977, LOC101489849, LOC101492937, LOC101510359, LOC101488275, LOC101507260, LOC105851897, LOC101496864, LOC101505220, LOC105852852, LOC101496384, LOC101506427, LOC101503666, LOC101510361, LOC101509620, LOC101501369,
LOC101511841, LOC101507734, LOC101491104, LOC101512302, LOC101501540, LOC105852469, LOC101502518, LOC105851285, LOC101515381, LOC101505234, LOC101501314, LOC101508214, LOC101499797, LOC101510812, LOC105852872, LOC101513102, LOC101491016, LOC101507073, LOC101498265, LOC105851691, LOC101508610, LOC101505648, LOC105851281, LOC101491243, LOC101513200,
LOC101510410, LOC105851453, LOC101514355, LOC101503015, LOC101496016, LOC101509159, LOC101496214, LOC101514139, LOC101492459, LOC101500592, LOC105851983, LOC101507770, LOC101502702, LOC101499947, LOC105851303, LOC101507520, LOC101514375, LOC101504764, LOC101498065, LOC101488929, LOC101504312, LOC101503151, LOC101503760, LOC101507166, LOC101492955,
LOC101509437, LOC101501944, LOC101506165, LOC105852322, LOC101492354, LOC101500478, LOC101511370, LOC101512449, LOC101508201, LOC101508540, LOC101501301, LOC101490061, LOC101493800, LOC101510387, LOC101510079, LOC101508003, LOC101489872, LOC101496400, LOC101507264, LOC101509493, LOC101508045, LOC101505629, TRNAW-CCA, LOC101505558, LOC101496646,
LOC101506944, LOC101507685, LOC101510121, LOC101498367, LOC101493307, LOC101493498, LOC101492234, LOC101503478, TRNAY-GUA, LOC101493615, LOC101512088, LOC101504890, LOC101490471, LOC101488923, LOC101499473, LOC101507754, LOC101495326, LOC101511961, LOC105852340, LOC101512472, LOC101509046, LOC101514145, LOC101508255, LOC101498699, LOC101493632,
LOC101497214, LOC101488423, LOC101505451
